XMP biosynthesis via salvage pathway in Fusobacterium ulcerans 12-1B

Class: Purine metabolism. Proteins placed by automatic annotation (unreviewed entries).

Sub-pathway: XMP from xanthine
Step 1 of 1: xanthine phosphoribosyltransferase (EC 2.4.2.22). Genes: xpt (HMPREF0402_01651, H1PTA8)
  XMP + diphosphate = xanthine + 5-phospho-alpha-D-ribose 1-diphosphate [RHEA:10800]
